Organism: Mesonia phycicola. Proteins placed by automatic annotation (unreviewed entries).

Member: apolipoprotein N-acyltransferase (EC 2.3.1.269). Genes: lnt (SAMN04488096_101327, A0A1M6ALR9)
  N-terminal S-1,2-diacyl-sn-glyceryl-L-cysteinyl-[lipoprotein] + a glycerophospholipid = N-acyl-S-1,2-diacyl-sn-glyceryl-L-cysteinyl-[lipoprotein] + a 2-acyl-sn-glycero-3-phospholipid + H(+) [RHEA:48228]

Pathway: lipoprotein biosynthesis (N-acyl transfer) (protein modification) in Mesonia phycicola.
